Organism: Tarenaya hassleriana
Source: MapMan bin assignment (PLAZA 5.0)

Genes assigned to this bin (5):
THA.LOC104799243, THA.LOC104799634, THA.LOC104811057, THA.LOC104813382, THA.LOC104815113

MapMan bin: Protein biosynthesis > ribosome biogenesis > small ribosomal subunit (SSU) > SSU proteome > component RPS8
Identifier: 17.1.3.1.9
Parent bin: Protein biosynthesis > ribosome biogenesis > small ribosomal subunit (SSU) > SSU proteome
